Organism: Photorhabdus hindustanensis. Proteins placed by automatic annotation (unreviewed entries).

Other members. Genes: C6H66_16150 (A0A2S8PYI5), C6H66_01000 (A0A2S8Q960)

Pathway: alginate biosynthesis (glycan biosynthesis) in Photorhabdus hindustanensis.
